Methylamine degradation in Flavobacterium terrae

Class: One-carbon metabolism. Proteins placed by automatic annotation (unreviewed entries).

Other members. Genes: SAMN05444363_2911 (A0A1M6H7X5)
